Organism: Rhizobium chutanense. Proteins placed by automatic annotation (unreviewed entries).

Other members. Genes: CO666_26760 (A0A2A6J4V0)

Pathway: S-adenosyl-L-methionine biosynthesis (amino-acid biosynthesis) in Rhizobium chutanense.
